Protein biosynthesis > ribosome biogenesis > large ribosomal subunit (LSU) > LSU processome > pre-60S ribosomal subunit nuclear assembly > assembly factor (NOP4)
Magnolia biondii, MapMan bin assignment (PLAZA 5.0)

Identifier: 17.1.2.2.1.2
Parent bin: Protein biosynthesis > ribosome biogenesis > large ribosomal subunit (LSU) > LSU processome > pre-60S ribosomal subunit nuclear assembly

Genes assigned to this bin (1):
- MBI03_g33031_MAGBIO
